Pathway: Carbon fixation pathways in prokaryotes - Thermomicrobium roseum
KEGG pathway tro00720
Organism: Thermomicrobium roseum (Prokaryotes > Bacteria > Thermomicrobiota > Thermomicrobium)
Derived from the reference map by orthology, which does not show that the pathway is active here.
Only part of this genome's gene assignments is listed here.
Class: Metabolism > Energy metabolism

[Reductive citrate cycle (Arnon-Buchanan cycle) (module M00173, partly present)]
1. Acetyl-CoA => Pyruvate. Reaction R01196 or R10866.
2. Pyruvate => Phosphoenolpyruvate. ATP + Pyruvate + H2O <=> AMP + Phosphoenolpyruvate + Orthophosphate (R00199, EC 2.7.9.2). Catalysed by pyruvate, water dikinase: trd_1681, trd_A0075, ppsA (trd_A0779), trd_A0780. Alternatively: ATP + Pyruvate + Orthophosphate <=> AMP + Phosphoenolpyruvate + Diphosphate (R00206, EC 2.7.9.1). Catalysed by pyruvate, orthophosphate dikinase: ppdK (trd_0306).
3. Phosphoenolpyruvate => Oxaloacetate. Orthophosphate + Oxaloacetate <=> H2O + Phosphoenolpyruvate + CO2 (R00345, EC 4.1.1.31). Catalysed by phosphoenolpyruvate carboxylase: ppc (trd_1060).
4. Oxaloacetate => (S)-Malate. (S)-Malate + NAD+ <=> Oxaloacetate + NADH + H+ (R00342, EC 1.1.1.37). Catalysed by malate dehydrogenase: mdh (trd_0921).
5. (S)-Malate <=> Fumarate. Reaction R01082.
6. Fumarate <=> Succinate. Quinone + Succinate <=> Hydroquinone + Fumarate (R02164, EC 1.3.5.1). Catalysed by succinate dehydrogenase flavoprotein subunit: nadB (trd_0331); succinate dehydrogenase iron-sulfur subunit: trd_0330; succinate dehydrogenase cytochrome b subunit: trd_0333; succinate dehydrogenase membrane anchor subunit: trd_0332.
7. Succinate => Succinyl-CoA. ATP + Succinate + CoA <=> ADP + Orthophosphate + Succinyl-CoA (R00405, EC 6.2.1.5). Catalysed by succinyl-CoA synthetase alpha subunit: trd_1803.
8. Succinyl-CoA => 2-Oxoglutarate. Reaction R01197.
9. 2-Oxoglutarate => Isocitrate. Isocitrate + NADP+ <=> 2-Oxoglutarate + CO2 + NADPH + H+ (R00267, EC 1.1.1.42). Catalysed by isocitrate dehydrogenase: trd_0647.
10. Isocitrate => cis-Aconitate. Isocitrate <=> cis-Aconitate + H2O (R01900, EC 4.2.1.3). Catalysed by aconitate hydratase A / 2-methylisocitrate dehydratase: acnA (trd_A0562).
11. cis-Aconitate => Citrate. Citrate <=> cis-Aconitate + H2O (R01325, EC 4.2.1.3). Catalysed by aconitate hydratase A / 2-methylisocitrate dehydratase: acnA.
12. Citrate => (3S)-Citryl-CoA. Reaction R01322.
13. (3S)-Citryl-CoA => Oxaloacetate + Acetyl-CoA. Reaction R00354.

[Further reactions]
- Acetyl-CoA => Malonyl-CoA. ATP + Acetyl-CoA + HCO3- <=> ADP + Orthophosphate + Malonyl-CoA (R00742, EC 6.4.1.2). Catalysed by acetyl-CoA carboxylase, biotin carboxylase subunit: accC (trd_1620), accC (trd_A0778); acetyl-CoA carboxylase carboxyl transferase subunit alpha: accA (trd_1261); acetyl-CoA carboxylase carboxyl transferase subunit beta: accD (trd_1260); acetyl-CoA carboxylase biotin carboxyl carrier protein: accB (trd_1682), accB (trd_1699), trd_A0771.
- (S)-Methylmalonyl-CoA => (R)-Methylmalonyl-CoA. (R)-Methylmalonyl-CoA <=> (S)-Methylmalonyl-CoA (R02765, EC 5.1.99.1). Catalysed by methylmalonyl-CoA/ethylmalonyl-CoA epimerase: trd_1923.
- (R)-Methylmalonyl-CoA <=> Succinyl-CoA (R00833, EC 5.4.99.2). Catalysed by methylmalonyl-CoA mutase, N-terminal domain: trd_1560; methylmalonyl-CoA mutase, C-terminal domain: trd_0804.
- L-Malyl-CoA <=> Acetyl-CoA + Glyoxylate (R00473, EC 4.1.3.24). Catalysed by malyl-CoA/(S)-citramalyl-CoA lyase: trd_0455.
- Propanoyl-CoA => L-erythro-3-Methylmalyl-CoA. Propanoyl-CoA + Glyoxylate <=> L-erythro-3-Methylmalyl-CoA (R00934, EC 4.1.3.24). Catalysed by malyl-CoA/(S)-citramalyl-CoA lyase: trd_0455.
- (3S)-Citramalyl-CoA <=> Acetyl-CoA + Pyruvate (R00237, EC 4.1.3.25). Catalysed by malyl-CoA/(S)-citramalyl-CoA lyase: trd_0455.
- Acetoacetyl-CoA => Acetyl-CoA. 2 Acetyl-CoA <=> CoA + Acetoacetyl-CoA (R00238, EC 2.3.1.9). Catalysed by acetyl-CoA C-acetyltransferase: trd_0712.
- Formate + Tetrahydrofolate => 10-Formyltetrahydrofolate. Tetrahydrofolate + Formate + ATP <=> ADP + Orthophosphate + 10-Formyltetrahydrofolate (R00943, EC 6.3.4.3). Catalysed by formate--tetrahydrofolate ligase: fhs (trd_0900).
- 10-Formyltetrahydrofolate => 5,10-Methenyltetrahydrofolate. 5,10-Methenyltetrahydrofolate + H2O <=> 10-Formyltetrahydrofolate + H+ (R01655, EC 3.5.4.9). Catalysed by methylenetetrahydrofolate dehydrogenase (NADP+) / methenyltetrahydrofolate cyclohydrolase: trd_0733.
- 5,10-Methenyltetrahydrofolate => 5,10-Methylenetetrahydrofolate. 5,10-Methylenetetrahydrofolate + NADP+ <=> 5,10-Methenyltetrahydrofolate + NADPH (R01220, EC 1.5.1.5). Catalysed by methylenetetrahydrofolate dehydrogenase (NADP+) / methenyltetrahydrofolate cyclohydrolase: trd_0733.
- 5,10-Methylenetetrahydrofolate => 5-Methyltetrahydrofolate. 5-Methyltetrahydrofolate + NAD+ <=> 5,10-Methylenetetrahydrofolate + NADH + H+ (R07168, EC 1.5.1.54). Catalysed by methylenetetrahydrofolate reductase (NADH): trd_0899.
- Acetate => Acetyl-CoA. ATP + Acetate + CoA <=> AMP + Diphosphate + Acetyl-CoA (R00235, EC 6.2.1.1). Catalysed by acetyl-CoA synthetase: acsA (trd_0711), trd_1117, trd_1139.
